One subsystem of phaeogem Chrysoparadoxa australica, a genome-scale metabolic model of Chrysoparadoxa australica: 6 reactions and 8 genes.

1. Chorismate hydroxymutase
   chorismate ⇌ isochorismate  (cytosol)
   Genes: (C_australica_Contig_593_5_2) or (C_australica_Contig_10285_1_1) or (C_australica_Contig_10_1_1) or (C_australica_Contig_672_5_1) or (C_australica_Contig_13722_1_1)

2. 2-succinyl-5-enolpyruvyl-6-hydroxy-3-cyclohexene-1-carboxylate
   H+ + isochorismate + 2-oxoglutarate → 2-succinyl-5-enolpyruvoyl-6-hydroxy-3-cyclohexene-1-carboxylate + CO2  (cytosol)
   Genes: (C_australica_Contig_593_5_2) or (C_australica_Contig_10_1_1) or (C_australica_Contig_10285_1_1)

3. 2-succinyl-6-hydroxy-2,4-cyclohexadiene-1-carboxylate synthase
   2-succinyl-5-enolpyruvoyl-6-hydroxy-3-cyclohexene-1-carboxylate → (1R,6R)-6-hydroxy-2-succinylcyclohexa-2,4-diene-1-carboxylate + pyruvate  (cytosol)
   Genes: (C_australica_Contig_10_1_1) or (C_australica_Contig_593_5_2) or (C_australica_Contig_10285_1_1) or (C_australica_Contig_10400_1_1)

4. O-succinylbenzoate-CoA synthase
   (1R,6R)-6-hydroxy-2-succinylcyclohexa-2,4-diene-1-carboxylate → 2-succinylbenzoate + H2O  (cytosol)
   Genes: (C_australica_Contig_10285_1_1) or (C_australica_Contig_10_1_1) or (C_australica_Contig_593_5_2)

5. O-Succinylbenzoate:CoA ligase (AMP-forming)
   2-succinylbenzoate + CoA + ATP → 4-(2'-carboxyphenyl)-4-oxobutyryl-CoA + AMP + diphosphate  (cytosol)
   Genes: C_australica_Contig_211_3_1

6. rxn05024
   H+ + 4-(2'-carboxyphenyl)-4-oxobutyryl-CoA → 1,4-dihydroxy-2-naphthoyl-CoA + H2O  (cytosol)
   Genes: C_australica_Contig_719_9_2

Subsystem: 2-carboxy-1,4-naphthoquinol biosynthesis